Organism: Dyadobacter psychrotolerans. Proteins placed by automatic annotation (unreviewed entries).

Other members. Genes: E0F88_12490 (A0A4V6PFT7)

Pathway: dimethylallyl diphosphate biosynthesis (isoprenoid biosynthesis) in Dyadobacter psychrotolerans.
